EMBL GEMs Methylogaea oryzae JCM 16910: Purine metabolism
Organism: Methylogaea oryzae JCM 16910
3 reactions.
The model file names no subsystems; reactions are grouped by the subsystem or pathway that their identifiers have in BiGG, VMH, KEGG or MetaCyc, so a group may be only a fragment of its pathway.

1. AICART2, EC 6.3.4.23
   5-Amino-1-(5-Phospho-D-ribosyl)imidazole-4-carboxamide + ATP + Formate → ADP + 5-Formamido-1-(5-phospho-D-ribosyl)imidazole-4-carboxamide + Phosphate  (cytosol)

2. Deoxyadenosine kinase, EC 2.7.1.76
   ATP + Deoxyadenosine → ADP + DAMP + H+  (cytosol)

3. Deoxyguanosine kinase, EC 2.7.1.113, 2.7.1.145, 2.7.1.74
   ATP + Deoxyguanosine → ADP + DGMP + H+  (cytosol)